Organism: Halococcoides cellulosivorans. Proteins placed by automatic annotation (unreviewed entries).

Sub-pathway: L-histidine from 5-phospho-alpha-D-ribose 1-diphosphate
Step 1 of 9: ATP phosphoribosyltransferase (EC 2.4.2.17). Genes: hisG (HARCEL1_01605, A0A2R4WYA2)
  1-(5-phospho-beta-D-ribosyl)-ATP + diphosphate = 5-phospho-alpha-D-ribose 1-diphosphate + ATP [RHEA:18473]
Step 2 of 9: phosphoribosyl-ATP diphosphatase (EC 3.6.1.31). Genes: hisE (HARCEL1_04475, A0A2R4WZN9)
  1-(5-phospho-beta-D-ribosyl)-ATP + H2O = 1-(5-phospho-beta-D-ribosyl)-5'-AMP + diphosphate + H(+) [RHEA:22828]
Step 3 of 9: phosphoribosyl-AMP cyclohydrolase (EC 3.5.4.19). Genes: hisI (HARCEL1_13095, A0A2R4X441)
  1-(5-phospho-beta-D-ribosyl)-5'-AMP + H2O = 1-(5-phospho-beta-D-ribosyl)-5-[(5-phospho-beta-D-ribosylamino)methylideneamino]imidazole-4-carboxamide [RHEA:20049]
Step 4 of 9: 1-(5-phosphoribosyl)-5-[(5-phosphoribosylamino)methylideneamino]imidazole-4-carboxamide isomerase (EC 5.3.1.16). Genes: hisA (HARCEL1_06185, A0A2R4X0K1)
  1-(5-phospho-beta-D-ribosyl)-5-[(5-phospho-beta-D-ribosylamino)methylideneamino]imidazole-4-carboxamide = 5-[(5-phospho-1-deoxy-D-ribulos-1-ylimino)methylamino]-1-(5-phospho-beta-D-ribosyl)imidazole-4-carboxamide [RHEA:15469]
Step 5 of 9: imidazole glycerol-phosphate synthase (EC 4.3.2.10). Genes: hisF (HARCEL1_06720, A0A2R4X0W0)
  5-[(5-phospho-1-deoxy-D-ribulos-1-ylimino)methylamino]-1-(5-phospho-beta-D-ribosyl)imidazole-4-carboxamide + L-glutamine = D-erythro-1-(imidazol-4-yl)glycerol 3-phosphate + 5-amino-1-(5-phospho-beta-D-ribosyl)imidazole-4-carboxamide + L-glutamate + H(+) [RHEA:24793]
Step 5 of 9: imidazole glycerol-phosphate synthase (EC 4.3.2.10); glutaminase (EC 3.5.1.2). Genes: hisH (HARCEL1_11205, A0A2R4X356)
  5-[(5-phospho-1-deoxy-D-ribulos-1-ylimino)methylamino]-1-(5-phospho-beta-D-ribosyl)imidazole-4-carboxamide + L-glutamine = D-erythro-1-(imidazol-4-yl)glycerol 3-phosphate + 5-amino-1-(5-phospho-beta-D-ribosyl)imidazole-4-carboxamide + L-glutamate + H(+) [RHEA:24793]
  L-glutamine + H2O = L-glutamate + NH4(+) [RHEA:15889]
Step 6 of 9: imidazoleglycerol-phosphate dehydratase (EC 4.2.1.19). Genes: hisB (HARCEL1_08510, A0A2R4X1S5)
  D-erythro-1-(imidazol-4-yl)glycerol 3-phosphate = 3-(imidazol-4-yl)-2-oxopropyl phosphate + H2O [RHEA:11040]
Step 7 of 9: histidinol-phosphate transaminase (EC 2.6.1.9). Genes: hisC (HARCEL1_10710, A0A2R4X2X2)
  L-histidinol phosphate + 2-oxoglutarate = 3-(imidazol-4-yl)-2-oxopropyl phosphate + L-glutamate [RHEA:23744]
Step 9 of 9: histidinol dehydrogenase (EC 1.1.1.23). Genes: hisD (HARCEL1_06510, A0A2R4X0Q4)
  L-histidinol + 2 NAD(+) + H2O = L-histidine + 2 NADH + 3 H(+) [RHEA:20641]

Pathway: L-histidine biosynthesis (amino-acid biosynthesis) in Halococcoides cellulosivorans.
